Organism: Rattus norvegicus (translated from human by orthology)

Regulation collected from pathway and interaction resources:
1. Phosphorylation at Tyr24 by A6I3C9 [SIGNOR; PMID 23429262]

Target: Cdk6
Identifier: F1MA87